# beta-Lactam resistance - Corynebacterium pseudotuberculosis Ft_2193/67
KEGG pathway cpsf01501
Organism: Corynebacterium pseudotuberculosis Ft_2193/67 (Prokaryotes > Bacteria > Actinomycetota > Corynebacterium)
Derived from the reference map by orthology, which does not show that the pathway is active here.
Class: Human Diseases > Drug resistance: antimicrobial

[Interactions and regulation (reference wiring, genes placed by orthology)]
beta-Lactam antibiotics inhibits CPTC_01980 [ftsI].
beta-Lactam antibiotics indirectly activates CPTC_01304 [oppA] group (CPTC_01304 [oppA], CPTC_01305 [oppB], CPTC_01306 [oppC], CPTC_01307 [oppF]).
CPTC_01304 [oppA] group indirectly activates CPTC_00869 [nagZ].

[Genes]
CPTC_00869: Beta-hexosaminidase [K01207; EC 3.2.1.52]
CPTC_01304: putative peptide ABC transporter peptide-binding protein [K15580]
CPTC_01305: Dipeptide transport system permease protein DppB [K15581]
CPTC_01306: ABC-type transporter, permease component [K15582]
CPTC_01307: putative peptide ABC transporter ATP-binding protein [K10823, K15583]
CPTC_01980: Cell division protein FtsI [Peptidoglycan synthetase] [K03587; EC 3.4.16.4]
